# Phytohormone action > signalling peptides > NCRP (non-cysteine-rich-peptide) category > GLV/RGF/CLEL-peptide activity

Organism: Citrus clementina
Source: MapMan bin assignment (PLAZA 5.0)

Phytohormone action > signalling peptides > NCRP (non-cysteine-rich-peptide) category > GLV/RGF/CLEL-peptide activity > RGF-precursor polypeptide (5):
LOC18050002 LOC18045191 Ciclev10026869m.g LOC18054664 LOC18044358

Phytohormone action > signalling peptides > NCRP (non-cysteine-rich-peptide) category > GLV/RGF/CLEL-peptide activity > RGF-peptide receptor (RGFR) (5):
- Ciclev10000119m.g
- LOC18032123 (receptor-like protein kinase 2)
- LOC18043076 (LRR receptor-like serine/threonine-protein kinase RCH1)
- LOC18046558 (LRR receptor-like serine/threonine-protein kinase RCH1)
- LOC18046968 (LRR receptor-like serine/threonine-protein kinase)

Identifier: 11.10.1.8
Parent bin: Phytohormone action > signalling peptides > NCRP (non-cysteine-rich-peptide) category
Child terms with annotated genes: Phytohormone action > signalling peptides > NCRP (non-cysteine-rich-peptide) category > GLV/RGF/CLEL-peptide activity > RGF-precursor polypeptide (5); Phytohormone action > signalling peptides > NCRP (non-cysteine-rich-peptide) category > GLV/RGF/CLEL-peptide activity > RGF-peptide receptor (RGFR) (5)
